NAD(+) biosynthesis in Rhodococcus gordoniae

Class: Cofactor biosynthesis. Proteins placed by automatic annotation (unreviewed entries).

Sub-pathway: iminoaspartate from L-aspartate (oxidase route)
Step 1 of 1: L-aspartate oxidase (EC 1.4.3.16). Genes: nadB (NCTC13296_01196, A0A379LXU4)
  L-aspartate + O2 = iminosuccinate + H2O2 [RHEA:25876]

Sub-pathway: nicotinate D-ribonucleotide from nicotinate
Step 1 of 1: nicotinate phosphoribosyltransferase (EC 6.3.4.21). Genes: NCTC13296_00248 (A0A379LV69)
  5-phospho-alpha-D-ribose 1-diphosphate + nicotinate + ATP + H2O = nicotinate beta-D-ribonucleotide + ADP + phosphate + diphosphate [RHEA:36163]

Sub-pathway: quinolinate from L-kynurenine
Step 3 of 3: 3-hydroxyanthranilate 3,4-dioxygenase (EC 1.13.11.6). Genes: nbaC (NCTC13296_04021, A0A379M4S5)
  3-hydroxyanthranilate + O2 = (2Z,4Z)-2-amino-3-carboxymuconate 6-semialdehyde [RHEA:17953]

Sub-pathway: quinolinate from iminoaspartate
Step 1 of 1: quinolinate synthase (EC 2.5.1.72). Genes: nadA (NCTC13296_01197, A0A379LWE1)
  iminosuccinate + dihydroxyacetone phosphate = quinolinate + phosphate + 2 H2O + H(+) [RHEA:25888]

Sub-pathway: nicotinate D-ribonucleotide from quinolinate
Step 1 of 1: nicotinate-nucleotide diphosphorylase (carboxylating) (EC 2.4.2.19). Genes: nadC (NCTC13296_01195, A0A379LYY1)
  nicotinate beta-D-ribonucleotide + CO2 + diphosphate = quinolinate + 5-phospho-alpha-D-ribose 1-diphosphate + 2 H(+) [RHEA:12733]

Sub-pathway: deamido-NAD(+) from nicotinate D-ribonucleotide
Step 1 of 1: nicotinate-nucleotide adenylyltransferase (EC 2.7.7.18). Genes: nadD (NCTC13296_01422, A0A379LX06)
  nicotinate beta-D-ribonucleotide + ATP + H(+) = deamido-NAD(+) + diphosphate [RHEA:22860]

Sub-pathway: NAD(+) from deamido-NAD(+) (ammonia route)
Step 1 of 1: NAD(+) synthase (EC 6.3.1.5). Genes: nadE (NCTC13296_01514, A0A379LYT5)
  deamido-NAD(+) + NH4(+) + ATP = AMP + diphosphate + NAD(+) + H(+) [RHEA:21188]
